Organism: Aureobasidium melanogenum CBS 110374. Proteins placed by automatic annotation (unreviewed entries).

Member: glutamate synthase (NADH) (EC 1.4.1.14). Genes: M437DRAFT_86445 (A0A074WE32)
  2 L-glutamate + NAD(+) = L-glutamine + 2-oxoglutarate + NADH + H(+) [RHEA:13753]

Pathway: nitrogen metabolism (energy metabolism) in Aureobasidium melanogenum CBS 110374.
